Srcin1
Organism: Mus musculus (translated from human by orthology)
Evidence: text mining, prediction, high-throughput screens or automatic expansion of pathway diagrams; not curated as such by hand
Identifier: A0A571BG39

Text-mined or predicted regulation:
Transcription factors without a cited paper, each regulates transcription of Srcin1: Ar, Cebpa, E2f4, Esr1, Ets1, Fos, Foxp1, Gata2, Mitf, Sox2, Stat1, Tfap2c [PAZAR, DoRothEA confidence D]; Atf7, Gm28047, Hmgn3, Hnf4g, Mbd1, Neurod1, Nr2f6, Nrf1, Rxra, Sp4, Yy1, Zhx2, Zkscan1, Znf263, Znf740 [ReMap, DoRothEA confidence D]; Bhlhe40, Maz, Thap1, Zbtb7a [HOCOMOCO, ReMap, DoRothEA confidence C]; Cebpd, E2f6 [JASPAR, ReMap, DoRothEA confidence C]; Ctcf [ENCODE-proximal, HOCOMOCO, JASPAR, PAZAR, DoRothEA confidence C]; Egr1 [HOCOMOCO, PAZAR, ReMap, DoRothEA confidence B]; Hnf4a [ENCODE-proximal, PAZAR, DoRothEA confidence D]